DTDP-L-rhamnose biosynthesis in Anaerovibrio slackiae

Class: Carbohydrate biosynthesis. Proteins placed by automatic annotation (unreviewed entries).

Member: dTDP-4-dehydrorhamnose 3,5-epimerase (EC 5.1.3.13). Genes: rfbC (FYJ84_05105, A0A6I2UA35), rfbC (FYJ84_09140, A0A6I2UCB6)
  dTDP-4-dehydro-6-deoxy-alpha-D-glucose = dTDP-4-dehydro-beta-L-rhamnose [RHEA:16969]
Other members. Genes: rfbD (FYJ84_05110, A0A6I2UFQ1)
